A KEGG organism pathway
Organism: Mirounga angustirostris (Northern elephant seal) (Eukaryotes > Animals > Mammals > Carnivora)
Projected from a reference pathway through KEGG orthologs, so not all of it need apply to this organism.
Only part of this genome's gene assignments is listed here.

Interactions and regulation (reference wiring, genes placed by orthology)
HPSE/HPSE2 changes state to SDC1.
SDC1 indirectly activates MAPK3/MAPK1 by phosphorylation.
MAPK3/MAPK1 indirectly induces expression of PLAU and PLAUR.
ERBB2 activates GRB2.
ERBB2 binds CD44.
CD44 activates VAV2/VAV3/VAV1.
CD44 binds Hyaluronic acid.
VAV2/VAV3/VAV1 activates RAC1.
GRB2 indirectly activates HRAS group (HRAS, KRAS, NRAS, RRAS, RRAS2, MRAS).
HRAS group activates BRAF/RAF1/ARAF.
BRAF/RAF1/ARAF activates MAP2K1/MAP2K2 by phosphorylation.
MAP2K1/MAP2K2 activates MAPK3/MAPK1 by phosphorylation.
SRC activates CTTN/HCLS1 by phosphorylation.
COL1A2/COL1A1 activates ITGA2/ITGB1.
VTN activates ITGAV/ITGB3.
VTN binds Heparan sulfate.
Heparan sulfate binds ITGA2/ITGB1.
SDC1 activates ITGAV/ITGB3.
CD44 binds IQGAP1.
IQGAP1 activates MAPK3/MAPK1.
MAPK3/MAPK1 phosphorylates ELK1 and ESR1.
ESR1 induces expression of CCND1.
ELK1 induces expression of CCND1.
IQGAP1 binds ACTB/ACTG1.
FN1 binds Heparan sulfate.
FN1 activates ITGAV/ITGB5.
Binding domain for HGF in heparin/heparan sulfate binds HGF.
HGF activates MET.
MET activates GAB1 and GRB2.
BRAF/RAF1/ARAF indirectly activates MAPK3/MAPK1 by phosphorylation.
GAB1 activates PIK3CD group (PIK3CD, PIK3CA, PIK3CB, PIK3R2, PIK3R1, PIK3R3).
PIK3CD group indirectly activates AKT3/AKT2/AKT1 by phosphorylation.
CD44 activates TIAM1, ARHGEF1 and ARHGEF12.
TIAM1 activates RAC1.
ARHGEF12 activates RHOA.
RHOA activates PLCE1.
PLCE1 acts indirectly on ITPR1/ITPR2.
ITPR1/ITPR2 indirectly activates CAMK2B group (CAMK2B, CAMK2G, CAMK2D, CAMK2A).
CAMK2B group phosphorylates FLNA.
ARHGEF1 binds RHOA.
RHOA binds ROCK1/ROCK2.
ROCK1/ROCK2 activates GAB1, SLC9A1 and PPP1CB group (PPP1CB, PPP1CC, PPP1CA, PPP1R12A, PPP1R12B) by phosphorylation.
FN1 activates ITGA5/ITGB1.
SDC1 activates WNT1.
WNT1 activates FZD2 group (FZD2, FZD3, FZD4, FZD5, FZD8, FZD6, FZD1, FZD7, FZD9, FZD10).
FZD2 group indirectly activates CTNNB1.
EZR activates ACTB/ACTG1.
FGFR1 activates PLCG1/PLCG2.
PLCG1/PLCG2 indirectly activates PRKCB/PRKCG/123853847 [PRKCA].
RDX activates ACTB/ACTG1.
MSN activates ACTB/ACTG1.
The complex of GRB2 + PTPN11/123860196 [PTPN11] activates SOS1/SOS2.
SOS1/SOS2 activates HRAS group.
HRAS group indirectly activates MAPK3/MAPK1 by phosphorylation.
FN1 binds Binding domain for FGF2 in heparin/heparan sulfate.
FN1 activates SDC4.
ITGA5/ITGB1 activates SRC.
SRC activates PTK2.
SDC4 activates 123853847 [PRKCA], PXN and PTK2.
The complex of EGFR + CAV1/CAV2/CAV3 acts indirectly on CD63/123842601 [CD63].
Binding domain for FGF2 in heparin/heparan sulfate binds HBEGF.
HBEGF activates EGFR.
EGFR indirectly activates MAPK3/MAPK1 by phosphorylation.
FGFR1 indirectly activates MAPK3/MAPK1 by phosphorylation.
DCN binds IGF1, EGFR, TLR2, ERBB2/ERBB3/123838506 [ERBB4] and MET.
DCN inhibits TGFB1.
IGF1 binds IGF1R.
IGF1R activates PIK3CD group by phosphorylation.
AKT3/AKT2/AKT1 indirectly activates MTOR.
MTOR activates RPS6KB1/RPS6KB2 by phosphorylation.
RPS6KB1/RPS6KB2 activates the complex of EIF4B + 123834713 [RP-S6e]/123857149 [RP-S6e]/123860352 [RP-S6e].
EGFR indirectly activates CASP3 and MAPK3/MAPK1.
MAPK3/MAPK1 indirectly induces expression of CDKN1A.
ERBB2/ERBB3/123838506 [ERBB4] indirectly inhibits CTNNB1, MYC and HIF1A.
MYC induces expression of TFAP4.
TFAP4 inhibits CDKN1A.
CTNNB1 induces expression of VEGFA.
HIF1A induces expression of VEGFA.
TLR2 indirectly induces expression of TNF and IL12B.
MET binds CBL.
CBL indirectly inhibits MYC, CTNNB1 and HIF1A.
CBL indirectly induces expression of TIMP3 and THBS1.
THBS1 inhibits MMP2.
MMP2 inhibits VEGFA.
VEGFA inhibits KDR.
TIMP3 inhibits MMP2.
Heparan sulfate binds WNT1 group (WNT1, WNT2, WNT2B, WNT4, WNT5A, WNT5B, WNT6, WNT7A, WNT7B, WNT10A, WNT10B, WNT11, WNT16).
WNT1 group activates FZD2 group.
GPC3 activates IGF2 and WNT1 group.
IGF2 activates IGF1R.
IGF1R indirectly activates MAPK3/MAPK1 by phosphorylation.
SHH/IHH binds Heparan sulfate.
SHH/IHH activates GPC3.
SHH/IHH dissociates from PTCH1.
PTCH1 binds SMO.
FASLG activates FAS.
TGFB2 indirectly activates SMAD2 by phosphorylation.
MDM2 inhibits TP53.
HSPG2 activates ITGA2/ITGB1 and VEGFA.
HSPG2 changes state to HSPG2.
ITGA2/ITGB1 activates PRKACA/PRKACB.
PRKACA/PRKACB activates PTK2 by phosphorylation.
PTK2 activates MAPK13 group (MAPK13, MAPK14, MAPK11, MAPK12).
VEGFA activates KDR.
Heparan sulfate binds VEGFA.

Genes
WNT2 (123835360): wingless-type MMTV integration site family, member 2 [K00182]
WNT2B (123859256): wingless-type MMTV integration site family, member 2 [K00182]
WNT4 (123859989): wingless-type MMTV integration site family, member 4 [K00408]
WNT5A (123833703): wingless-type MMTV integration site family, member 5 [K00444]
WNT5B (123844085): wingless-type MMTV integration site family, member 5 [K00444]
WNT6 (123838319): wingless-type MMTV integration site family, member 6 [K00445]
WNT7A (123834727): wingless-type MMTV integration site family, member 7 [K00572]
WNT7B (123837634): wingless-type MMTV integration site family, member 7 [K00572]
PIK3CD (123860097): phosphatidylinositol-4,5-bisphosphate 3-kinase catalytic subunit alpha/beta/delta [K00922; EC 2.7.1.153]
PIK3CA (123863609): phosphatidylinositol-4,5-bisphosphate 3-kinase catalytic subunit alpha/beta/delta [K00922; EC 2.7.1.153]
PIK3CB (123863778): phosphatidylinositol-4,5-bisphosphate 3-kinase catalytic subunit alpha/beta/delta [K00922; EC 2.7.1.153]
PLCG1 (123851785): phosphatidylinositol phospholipase C, gamma-1 [K01116; EC 3.1.4.11]
PLAU (123846560): urokinase plasminogen activator [K01348; EC 3.4.21.73]
WNT10A (123838318): wingless-type MMTV integration site family, member 10 [K01357]
WNT10B (123843785): wingless-type MMTV integration site family, member 10 [K01357]
123842294: procathepsin L-like [K01365; EC 3.4.22.15]
WNT11 (123857531): wingless-type MMTV integration site family, member 11 [K01384]
MMP2 (123855460): matrix metalloproteinase-2 (gelatinase A) [K01398; EC 3.4.24.24]
WNT16 (123835927): wingless-type MMTV integration site family, member 16 [K01558]
CTNNB1 (123863915): catenin beta 1 [K02105]
CASP3 (123847841): caspase 3 [K02187; EC 3.4.22.56]
FZD2 (123853921): frizzled 2 [K02235]
FZD3 (123848060): frizzled 3 [K02329]
FZD4 (123857596): frizzled 4 [K02354]
FZD5 (123838908): frizzled 5/8 [K02375]
FZD8 (123844110): frizzled 5/8 [K02375]
FZD6 (123858822): frizzled 6 [K02376]
FZD1 (123835593): frizzled 1/7 [K02432]
FZD7 (123838946): frizzled 1/7 [K02432]
PIK3R2 (123833933): phosphoinositide-3-kinase regulatory subunit alpha/beta/delta [K02649]
PIK3R1 (123858722): phosphoinositide-3-kinase regulatory subunit alpha/beta/delta [K02649]
PIK3R3 (123859654): phosphoinositide-3-kinase regulatory subunit alpha/beta/delta [K02649]
123853847: classical protein kinase C alpha type [K02677; EC 2.7.11.13]
HRAS (123856809): GTPase HRas [K02833]
FZD9 (123844743): frizzled 9/10 [K02842]
FZD10 (123852423): frizzled 9/10 [K02842]
123834713: small ribosomal subunit protein eS6-like [K02991]
123857149: LOW QUALITY PROTEIN: small ribosomal subunit protein eS6-like [K02991]
123860352: small ribosomal subunit protein eS6-like [K02991]
SOS1 (123851004): son of sevenless [K03099]
SOS2 (123861572): son of sevenless [K03099]
TNF (123836918): tumor necrosis factor superfamily, member 2 [K03156]
WNT1 (123839033): wingless-type MMTV integration site family, member 1 [K03209]
EIF4B (123843724): translation initiation factor 4B [K03258]
DROSHA (123834120): ribonuclease III [K03685; EC 3.1.26.3]
PLAUR (123855725): plasminogen activator, urokinase receptor [K03985]
PRKACA (123834019): protein kinase A [K04345; EC 2.7.11.11]
PRKACB (123859456): protein kinase A [K04345; EC 2.7.11.11]
EGFR (123835739): epidermal growth factor receptor [K04361; EC 2.7.10.1]
FGFR1 (123847952): fibroblast growth factor receptor 1 [K04362; EC 2.7.10.1]
GRB2 (123853774): growth factor receptor-bound protein 2 [K04364]
BRAF (123835238): B-Raf proto-oncogene serine/threonine-protein kinase [K04365; EC 2.7.11.1]
RAF1 (123833543): RAF proto-oncogene serine/threonine-protein kinase [K04366; EC 2.7.11.1]
MAP2K1 (123861074): mitogen-activated protein kinase kinase 1 [K04368; EC 2.7.12.2]
MAP2K2 (123834235): mitogen-activated protein kinase kinase 2 [K04369; EC 2.7.12.2]
MAPK3 (123844599): mitogen-activated protein kinase 1/3 [K04371; EC 2.7.11.24]
MAPK1 (123852845): mitogen-activated protein kinase 1/3 [K04371; EC 2.7.11.24]
ELK1 (123846061): ETS domain-containing protein Elk-1 [K04375]
MYC (123858719): Myc proto-oncogene protein [K04377]
FASLG (123845410): tumor necrosis factor ligand superfamily member 6 [K04389]
FAS (123846379): tumor necrosis factor receptor superfamily member 6 [K04390]
RAC1 (123844877): Ras-related C3 botulinum toxin substrate 1 [K04392]
FLNA (123840803): filamin-A [K04437]
MAPK13 (123836936): p38 MAP kinase [K04441; EC 2.7.11.24]
MAPK14 (123837680): p38 MAP kinase [K04441; EC 2.7.11.24]
MAPK11 (123843118): p38 MAP kinase [K04441; EC 2.7.11.24]
MAPK12 (123843119): p38 MAP kinase [K04441; EC 2.7.11.24]
TP53 (123854560): tumor protein p53 [K04451]
AKT3 (123846295): RAC serine/threonine-protein kinase [K04456; EC 2.7.11.1]
AKT2 (123855664): RAC serine/threonine-protein kinase [K04456; EC 2.7.11.1]
AKT1 (123861962): RAC serine/threonine-protein kinase [K04456; EC 2.7.11.1]
SMAD2 (123852612): mothers against decapentaplegic homolog 2 [K04500]
CCND1 (123856862): G1/S-specific cyclin-D1 [K04503]
RHOA (123833800): Ras homolog gene family, member A [K04513]
ROCK1 (123852718): Rho-associated protein kinase 1 [K04514; EC 2.7.11.39]
CAMK2B (123835770): calcium/calmodulin-dependent protein kinase (CaM kinase) II [K04515; EC 2.7.11.17]
CAMK2G (123846557): calcium/calmodulin-dependent protein kinase (CaM kinase) II [K04515; EC 2.7.11.17]
CAMK2D (123848304): calcium/calmodulin-dependent protein kinase (CaM kinase) II [K04515; EC 2.7.11.17]
CAMK2A (123863362): calcium/calmodulin-dependent protein kinase (CaM kinase) II [K04515; EC 2.7.11.17]
DCN (123843441): decorin [K04660]
RPS6KB1 (123854207): ribosomal protein S6 kinase beta [K04688; EC 2.7.11.1]
RPS6KB2 (123856897): ribosomal protein S6 kinase beta [K04688; EC 2.7.11.1]
STAT3 (123854719): signal transducer and activator of transcription 3 [K04692]
CBL (123857737): E3 ubiquitin-protein ligase CBL [K04707; EC 2.3.2.27]
ITPR1 (123833609): inositol 1,4,5-triphosphate receptor type 1 [K04958]
ITPR2 (123839778): inositol 1,4,5-triphosphate receptor type 2 [K04959]
ERBB2 (123854035): receptor tyrosine-protein kinase erbB-2 [K05083; EC 2.7.10.1]
ERBB3 (123843646): receptor tyrosine-protein kinase erbB-3 [K05084; EC 2.7.10.1]
123838506: receptor tyrosine-protein kinase erbB-4 [K05085; EC 2.7.10.1]
IGF1R (123860923): insulin-like growth factor 1 receptor [K05087; EC 2.7.10.1]
KDR (123848559): kinase insert domain protein receptor [K05098; EC 2.7.10.1]
MET (123835365): proto-oncogene tyrosine-protein kinase Met [K05099; EC 2.7.10.1]
IL12B (123862408): interleukin 12B [K05425]
VEGFA (123837760): vascular endothelial growth factor A [K05448]
IGF1 (123843366): insulin-like growth factor 1 [K05459]
HGF (123835634): hepatocyte growth factor [K05460]
ACTB (123844897): actin beta/gamma 1 [K05692]
ACTG1 (123853674): actin beta/gamma 1 [K05692]
SRC (123851763): tyrosine-protein kinase Src [K05704; EC 2.7.10.2]
FN1 (123838883): fibronectin 1 [K05717]
ITGB1 (123844125): integrin beta 1 [K05719]
PTK2 (123858692): focal adhesion kinase 1 [K05725; EC 2.7.10.2]
VAV2 (123850129): guanine nucleotide exchange factor VAV [K05730]
VAV3 (123860294): guanine nucleotide exchange factor VAV [K05730]
VAV1 (123863084): guanine nucleotide exchange factor VAV [K05730]
TIAM1 (123863238): T-lymphoma invasion and metastasis-inducing protein 1 [K05731]
SLC9A1 (123859905): solute carrier family 9 (sodium/hydrogen exchanger), member 1 [K05742]
PXN (123853013): paxillin [K05760]
RDX (123857839): radixin [K05762]
MSN (123846958): moesin [K05763]
PLCG2 (123855225): phosphatidylinositol phospholipase C, gamma-2 [K05859; EC 3.1.4.11]
PLCE1 (123846691): phosphatidylinositol phospholipase C, epsilon [K05860; EC 3.1.4.11]
CTTN (123856857): cortactin [K06106]
HCLS1 (123863431): cortactin [K06106]
PTCH1 (123849615): patched 1 [K06225]
SMO (123835324): smoothened [K06226]
COL1A2 (123835558): collagen type I alpha [K06236]
COL1A1 (123854117): collagen type I alpha [K06236]
VTN (123854311): vitronectin [K06251]
HSPG2 (123859992): basement membrane-specific heparan sulfate proteoglycan core protein [K06255]
CD44 (123857235): CD44 antigen [K06256]
SDC1 (123850856): syndecan 1 [K06257]
PPP1CB (123850940): serine/threonine-protein phosphatase PP1 catalytic subunit [K06269; EC 3.1.3.16]
PPP1CC (123853083): serine/threonine-protein phosphatase PP1 catalytic subunit [K06269; EC 3.1.3.16]
PPP1CA (123856902): serine/threonine-protein phosphatase PP1 catalytic subunit [K06269; EC 3.1.3.16]
PPP1R12A (123843468): protein phosphatase 1 regulatory subunit 12A [K06270]
CAV1 (123835366): caveolin 1 [K06278]
ITGA2 (123863698): integrin alpha 2 [K06481]
ITGA5 (123843675): integrin alpha 5 [K06484]
ITGAV (123839040): integrin alpha V [K06487]
ITGB3 (123853895): integrin beta 3 [K06493]
123842601: CD63 antigen [K06497]
CD63 (123843661): CD63 antigen [K06497]
ITGB5 (123863462): integrin beta 5 [K06588]
CDKN1A (123837689): cyclin-dependent kinase inhibitor 1A [K06625]
MDM2 (123843523): E3 ubiquitin-protein ligase Mdm2 [K06643; EC 2.3.2.27]
MTOR (123860076): serine/threonine-protein kinase mTOR [K07203; EC 2.7.11.1]
PTPN11 (123853059): tyrosine-protein phosphatase non-receptor type 11 [K07293; EC 3.1.3.48]
123860196: tyrosine-protein phosphatase non-receptor type 11 [K07293; EC 3.1.3.48]
ARHGEF12 (123857724): Rho guanine nucleotide exchange factor 12 [K07532]
KRAS (123840607): GTPase KRas [K07827]
NRAS (123859231): GTPase NRas [K07828]
RRAS (123855871): Ras-related protein R-Ras [K07829]
RRAS2 (123857348): Ras-related protein R-Ras2 [K07830]
MRAS (123863783): Ras-related protein M-Ras [K07831]
HPSE (123848906): heparanase [K07964; EC 3.2.1.166]
HPSE2 (123847102): heparanase 2 [K07965; EC 3.2.1.-]
EZR (123836784): ezrin [K08007]
GPC3 (123849792): glypican 3 [K08109]
HIF1A (123861673): hypoxia-inducible factor 1 alpha [K08268]
HBEGF (123857158): heparin-binding EGF-like growth factor [K08523]
ESR1 (123836742): estrogen receptor alpha [K08550]
ARAF (123846017): A-Raf proto-oncogene serine/threonine-protein kinase [K08845; EC 2.7.11.1]
TFAP4 (123844412): transcription factor AP-4 [K09108]
GAB1 (123848206): GRB2-associated-binding protein 1 [K09593]
TLR2 (123848157): toll-like receptor 2 [K10159]
SHH (123835872): sonic hedgehog [K11988]
IHH (123838313): indian hedgehog [K11989]
PPP1R12B (123846018): protein phosphatase 1 regulatory subunit 12B [K12329]
ARHGEF1 (123855711): Rho guanine nucleotide exchange factor 1 [K12330]
CAV2 (123835368): caveolin 2 [K12958]
CAV3 (123833599): caveolin 3 [K12959]
TGFB1 (123855690): transforming growth factor beta-1 [K13375]
TGFB2 (123845938): transforming growth factor beta-2 [K13376]
IGF2 (123856840): insulin-like growth factor 2 [K13769]
SDC4 (123851824): syndecan 4 [K16338]
IQGAP1 (123860862): Ras GTPase-activating-like protein IQGAP1 [K16848]
THBS1 (123861355): thrombospondin 1 [K16857]
TIMP3 (123843320): metalloproteinase inhibitor 3 [K16866]
ROCK2 (123850829): Rho-associated protein kinase 2 [K17388; EC 2.7.11.39]
PRKCB (123844559): classical protein kinase C beta type [K19662; EC 2.7.11.13]
PRKCG (123855104): classical protein kinase C gamma type [K19663; EC 2.7.11.13]

The pathway described above: Proteoglycans in cancer - Mirounga angustirostris (Northern elephant seal)
KEGG pathway mano05205
Class: Human Diseases > Cancer: overview

Many proteoglycans (PGs) in the tumor microenvironment have been shown to be key macromolecules that contribute to biology of various types of cancer including proliferation, adhesion, angiogenesis and metastasis, affecting tumor progress. The four main types of proteoglycans include hyaluronan (HA), which does not occur as a PG but in free form, heparan sulfate proteoglycans (HSPGs), chondroitin sulfate proteoglycans (CSPGs), dematan sulfate proteoglycans (DSPG) and keratan sulfate proteoglycans (KSPGs). Among these proteoglycans such as HA, acting with CD44, promotes tumor cell growth and migration, whereas other proteoglycans such as syndecans (-1~-4), glypican (-1, -3) and perlecan may interact with growth factors, cytokines, morphogens and enzymes through HS chains, also leading to tumor growth and invasion. In contrast, some of the small leucine-rich proteolgycans, such as decorin and lumican, can function as tumor repressors, and modulate the signaling pathways by the interaction of their core proteins and multiple receptors.
